One subsystem of EMBL GEMs Loktanella rosea DSM 29591, a genome-scale metabolic model of Loktanella rosea DSM 29591: 7 reactions and 5 genes.
The model file names no subsystems; reactions are grouped by the subsystem or pathway that their identifiers have in BiGG, VMH, KEGG or MetaCyc, so a group may be only a fragment of its pathway.

- FADH2 + O2 + 4-Hydroxyphenylacetate → FAD + H2O + 3-4-Dihydroxyphenylacetate in the cytosol. 4 hydroxyphenylacetate 3 monooxygenase FADH2 (EC 1.14.14.9), encoded by WP_076657890.1.
- O2 + 3-4-Dihydroxyphenylacetate → H+ + 2-Hydroxy-5-carboxymethylmuconate-Semialdehyde in the cytosol. 3 4 dihydroxyphenylacetate 2 3 dioxygenase (EC 1.13.11.15), encoded by WP_055293019.1.
- H2O + NAD+ + 2-Hydroxy-5-carboxymethylmuconate-Semialdehyde → 2 H+ + NADH + 5-Carboxymethyl-2-hydroxymuconate in the cytosol. 4 carboxy 2 hydroxymuconate 6 semialdehyde dehydrogenase (EC 1.2.1.60), encoded by WP_076658446.1.
- H+ + NADH + O2 + 4-Hydroxyphenylacetate → H2O + NAD+ + 3-4-Dihydroxyphenylacetate in the cytosol. 4 hydroxyphenylacetate 3 monooxygenase nadh (EC 1.14.14.9), encoded by WP_076657890.1.
- H+ + 5-Carboxy-2-oxohept-3-enedioate → CO2 + 2-Hydroxyhepta-2-4-dienedioate in the cytosol. 5 carboxy 2 oxohept 3 enedioate decarboxylation, encoded by WP_076660811.1.
- H2O + 2-Hydroxyhepta-2-4-dienedioate → 4-Hydroxy-2-ketopimelate in the cytosol. 2hh24dd hydratase, no gene assigned.
- 4-Hydroxy-2-ketopimelate → Pyruvate + Succinic semialdehyde in the cytosol. 4h2kpi Lyase (EC 4.1.2.52), encoded by WP_076661089.1.

Genes: WP_076661089.1, WP_076657890.1, WP_076658446.1, WP_055293019.1, WP_076660811.1

Subsystem: 4 hydroxyphenylacetate catabolism